Enterobactin biosynthesis in Ectopseudomonas oleovorans

Class: Siderophore biosynthesis. Proteins placed by automatic annotation (unreviewed entries).

Member. Genes: DBO86_09765 (A0A2T5PNF9)
  apo-[peptidyl-carrier protein] + CoA = holo-[peptidyl-carrier protein] + adenosine 3',5'-bisphosphate + H(+) [RHEA:46228]
  apo-[aryl-carrier protein] + CoA = holo-[aryl-carrier protein] + adenosine 3',5'-bisphosphate + H(+) [RHEA:48404]
